Organism: Candidatus Symbiobacter mobilis CR, genome GCF_000477435.1 (Betaproteobacteria); 1 of 17 orthologous groups of one pathway present.

- Ycf37, Photosystem I assembly protein Ycf37, contains TPR repeats (COG5714): CENROD_RS02735 (WP_151194646.1, 377 aa)
Not found in this genome: PsaA (COG5701), PsaB (COG5702), PsaC (COG5703), PsaD (COG5704), PsaE (COG5705), PsaF (COG5706), PsaI (COG5707), PsaJ (COG5708), PsaK (COG5709), PsaL (COG5710), PsaM (COG5711), Ycf4 (COG5712), Ycf3 (COG5713), Ycf33 (COG5715), LHCA5 (COG5743), PsaX (COG5745)

Pathway or system: Photosystem I.
